Lipopolysaccharide biosynthesis in Hallella multisaccharivorax DSM 17128

Class: Bacterial outer membrane biogenesis. Proteins placed by automatic annotation (unreviewed entries).

Member: 3-deoxy-8-phosphooctulonate synthase (EC 2.5.1.55). Genes: Premu_1979 (F8N761)
  D-arabinose 5-phosphate + phosphoenolpyruvate + H2O = 3-deoxy-alpha-D-manno-2-octulosonate-8-phosphate + phosphate [RHEA:14053]
